1931275.8 (emmamglass/ProbioticsAndWomensHealth): Histidine metabolism
Organism: Neisseria dumasiana
13 reactions and 18 genes.
The model file names no subsystems; reactions are grouped by the subsystem or pathway that their identifiers have in BiGG, VMH, KEGG or MetaCyc, so a group may be only a fragment of its pathway.
Gene identifiers with a prefix, such as nzo:SAMEA4504057_1557, appear to be sequence matches in KEGG and can belong to other species.

1. Imidazole acetaldehyde:NAD+ oxidoreductase (rxn32516_c), EC 1.2.1.3
   Imidazole acetaldehyde + H2O + NAD ⇌ 4-Imidazoleacetate + NADH + 2 H+  (cytosol)
   Genes: nzo:SAMEA4504057_1557 or nci:NCTC10296_00768

2. 4-imidazolone-5-propanoate amidohydrolase (rxn01642_c), EC 3.5.2.7
   4-Imidazolone-5-propanoate + H2O → N-Formimino-L-glutamate  (cytosol)
   Genes: rlt:Rleg2_5926

3. Phosphoribosyladenosine Triphosphate:Pyrophosphate Phosphoribosyltransferase (rxn19213_c), EC 2.4.2.17
   ATP + PRPP → Phosphoribosyl-ATP + PPi + H+  (cytosol)
   Genes: nzo:SAMEA4504057_1951 or nzo:SAMEA4504057_2068

4. Phosphoribosyl-Atp Pyrophosphatase (rxn19898_c), EC 3.6.1.31
   H2O + Phosphoribosyl-ATP → PPi + 2 H+ + Phosphoribosyl-AMP  (cytosol)
   Genes: vff:VITFI_CDS0187 or nci:NCTC10296_00203

5. 1-(5-phospho-D-ribosyl)-AMP 1,6-hydrolase (rxn30697_c), EC 3.5.4.19
   Phosphoribosyl-AMP + H2O ⇌ phosphoribosylformiminoaicar-phosphate  (cytosol)
   Genes: nzo:SAMEA4504057_1452 or vff:VITFI_CDS0187

6. 1-(5-Phosphoribosyl)-5-[(5-Phosphoribosylamino)Methylideneamino]Imidazole-4-Carboxamide Ketol-Isomerase (rxn20608_c), EC 5.3.1.16
   phosphoribosylformiminoaicar-phosphate ⇌ phosphoribulosylformimino-AICAR-phosphate  (cytosol)
   Genes: nzo:SAMEA4504057_1459

7. GLUTAMIDOTRANS-RXN (rxn19830_c), EC 2.4.2.-, 4.1.3.-, 4.3.2.10
   phosphoribulosylformimino-AICAR-phosphate + L-Glutamine → D-erythro-imidazol-glycerol-phosphate + AICAR + L-Glutamate + H+  (cytosol)
   Genes: rsy:RSUY_05230 or gsb:GSUB_08845 or nzo:SAMEA4504057_1456 or nzo:SAMEA4504057_1460

8. 5-Amino-2-oxopentanoate:2-oxoglutarate aminotransferase (rxn38148_c), EC 2.6.1.9
   imidazole acetol-phosphate + L-Glutamate ⇌ L-histidinol-phosphate + 2-Oxoglutarate  (cytosol)
   Genes: nzo:SAMEA4504057_1352

9. D-erythro-1-(Imidazol-4-yl)glycerol 3-phosphate hydro-lyase (rxn30708_c), EC 4.2.1.19
   D-erythro-imidazol-glycerol-phosphate → H2O + imidazole acetol-phosphate  (cytosol)
   Genes: nzo:SAMEA4504057_1353

10. Histidinol dehydrogenase (rxn19896_c), EC 1.1.1.23
   L-Histidinol + NAD ⇌ NADH + H+ + L-Histidinal  (cytosol)
   Genes: nci:NCTC10296_02093

11. Histidinal dehydrogenase (rxn19892_c), EC 1.1.1.23
   L-Histidinal + H2O + NAD ⇌ NADH + 2 H+ + L-Histidine  (cytosol)
   Genes: nci:NCTC10296_02093

12. S-adenosyl-L-methionine:L-histidine Nalpha-methyltransferase (rxn14097_c), EC 2.1.1.44
   L-Histidine + 3 S-Adenosyl-L-methionine ⇌ Hercynine + 3 S-Adenosyl-homocysteine + 3 H+  (cytosol)
   Genes: scl:sce7073

13. L-Histidine Carboxy-Lyase (Histamine-Forming) (rxn32347_c), EC 4.1.1.22, 4.1.1.28
   H+ + L-Histidine → Histamine + CO2  (cytosol)
   Genes: lep:Lepto7376_0439

Genes: nzo:SAMEA4504057_1557, nci:NCTC10296_00768, rlt:Rleg2_5926, rsy:RSUY_05230, gsb:GSUB_08845, nzo:SAMEA4504057_1456, nzo:SAMEA4504057_1460, nzo:SAMEA4504057_1452, vff:VITFI_CDS0187, scl:sce7073, nzo:SAMEA4504057_1951, nzo:SAMEA4504057_2068, nzo:SAMEA4504057_1459, nci:NCTC10296_00203, lep:Lepto7376_0439, nzo:SAMEA4504057_1352, nzo:SAMEA4504057_1353, nci:NCTC10296_02093